DNA replication in Blautia argi

Class: Genetic information processing. Proteins placed by automatic annotation (unreviewed entries).

Member: ribonucleoside-diphosphate reductase (EC 1.17.4.1). Genes: DQQ01_04690 (A0A2Z4U967), DQQ01_04695 (A0A2Z4U9U7)
  a 2'-deoxyribonucleoside 5'-diphosphate + [thioredoxin]-disulfide + H2O = a ribonucleoside 5'-diphosphate + [thioredoxin]-dithiol [RHEA:23252]
